# RNA polymerase - Clostridium drakei
KEGG pathway cdrk03020
Organism: Clostridium drakei (Prokaryotes > Bacteria > Clostridia > Clostridium)
Genes are placed on KEGG's reference pathway by orthology. The organism may not use every step.
Class: Genetic Information Processing > Transcription

[Genes]
B9W14_23650: DNA-directed RNA polymerase subunit beta [K03043; EC 2.7.7.6]
B9W14_23645: DNA-directed RNA polymerase subunit beta' [K03046; EC 2.7.7.6]
B9W14_23465: DNA-directed RNA polymerase subunit alpha [K03040; EC 2.7.7.6]
B9W14_05330: DNA-directed RNA polymerase subunit omega [K03060; EC 2.7.7.6]
